Organism: Brassica rapa
Source: MapMan bin assignment (PLAZA 5.0)

Genes assigned to this bin (4):
BraA04t18394Z, BraA02t04688Z, BraA01t03863Z, BraA03t09423Z

MapMan bin: Coenzyme metabolism > pyridoxalphosphate biosynthesis > pyridoxal 5'-phosphate synthase complex > synthase component
Identifier: 7.7.1.1
Parent bin: Coenzyme metabolism > pyridoxalphosphate biosynthesis > pyridoxal 5'-phosphate synthase complex
